Organism: Homo sapiens
Evidence: text mining, prediction, high-throughput screens or automatic expansion of pathway diagrams; not curated as such by hand

Text-mined or predicted regulation:
1. E2F4 (Transcription factor E2F4) regulates transcription of [this gene product] [HTRIdb, PAZAR, DoRothEA confidence D; PMID 17531812]
2. Transcription factors without a cited paper, each regulates transcription of [this gene product]: CEBPA, FOS, FOXA1, GATA2, GATA3, STAT1, TFAP2C [PAZAR, DoRothEA confidence D]; KMT2A [ReMap, DoRothEA confidence D]

Target: KLHL2
Identifier: O95198
Protein name: Kelch-like protein 2